MapMan bin: Amino acid metabolism > degradation > aromatic amino acid > tyrosine > tyrosine aminotransferase (TAT)
Species: Marchantia polymorpha
Database: MapMan bin assignment (PLAZA 5.0)
Identifier: 4.2.8.4.1
Parent bin: Amino acid metabolism > degradation > aromatic amino acid > tyrosine

Genes assigned to this bin (2):
- Mapoly0024s0033
- Mapoly0117s0033
